Tricarboxylic acid cycle in Leptomonas seymouri

Class: Carbohydrate metabolism. Proteins placed by automatic annotation (unreviewed entries).

Sub-pathway: succinate from succinyl-CoA (ligase route)
Step 1 of 1: succinate--CoA ligase (ADP-forming) (EC 6.2.1.5). Genes: ABL78_2356 (A0A0N1I7N4)
  succinate + ATP + CoA = succinyl-CoA + ADP + phosphate [RHEA:17661]

Sub-pathway: fumarate from succinate (eukaryal route)
Step 1 of 1: succinate dehydrogenase (EC 1.3.5.1). Genes: ABL78_1686 (A0A0N1PFQ2)
  a quinone + succinate = fumarate + a quinol [RHEA:40523]
